Organism: Sphingobium indicum UT26S. Proteins placed by automatic annotation (unreviewed entries).

Member: anhydro-N-acetylmuramic acid kinase (EC 2.7.1.170). Genes: anmK (SJA_C1-14260, D4Z0X8)
  1,6-anhydro-N-acetyl-beta-muramate + ATP + H2O = N-acetyl-D-muramate 6-phosphate + ADP + H(+) [RHEA:24952]

Pathway: peptidoglycan recycling (cell wall biogenesis) in Sphingobium indicum UT26S.
